Tetrahydrofolate biosynthesis in Microsporum canis CBS 113480

Class: Cofactor biosynthesis. Proteins placed by automatic annotation (unreviewed entries).

Sub-pathway: 4-aminobenzoate from chorismate
Step 1 of 2: aminodeoxychorismate synthase (EC 2.6.1.85). Genes: MCYG_00176 (C5FBV4)
  chorismate + L-glutamine = 4-amino-4-deoxychorismate + L-glutamate [RHEA:11672]

Sub-pathway: 7,8-dihydrofolate from 2-amino-4-hydroxy-6-hydroxymethyl-7,8-dihydropteridine diphosphate and 4-aminobenzoate
Step 1 of 2: dihydropteroate synthase (EC 2.5.1.15); 2-amino-4-hydroxy-6-hydroxymethyldihydropteridine diphosphokinase (EC 2.7.6.3); dihydroneopterin aldolase (EC 4.1.2.25). Genes: MCYG_04564 (C5FNP2)
  (7,8-dihydropterin-6-yl)methyl diphosphate + 4-aminobenzoate = 7,8-dihydropteroate + diphosphate [RHEA:19949]
  6-hydroxymethyl-7,8-dihydropterin + ATP = (7,8-dihydropterin-6-yl)methyl diphosphate + AMP + H(+) [RHEA:11412]
  7,8-dihydroneopterin = 6-hydroxymethyl-7,8-dihydropterin + glycolaldehyde [RHEA:10540]

Not placed at a step:
Other members. Genes: MCYG_04419 (C5FNI6)
